Methionine biosynthesis in Reichenbachiella BKB1-1

Genome GCF_025502585.1 (Bacteroidota); 7 of 10 orthologous groups present.

- ThrA, Homoserine dehydrogenase (COG0460; EC 1.1.1.3): N6H18_RS08470 (WP_262311404.1, 814 aa)
- MetC, Cystathionine gamma-synthase (COG0626; EC 2.5.1.48): N6H18_RS06545 (WP_262311040.1, 384 aa), N6H18_RS09110 (WP_262311527.1, 394 aa)
- MET2, Homoserine O-acetyltransferase (COG2021; EC 2.3.1.31): N6H18_RS09115 (WP_262311528.1, 339 aa)
- MetE, Methionine synthase II (cobalamin-independent) (COG0620; EC 2.1.1.14): N6H18_RS05195 (WP_262310775.1, 772 aa)
- MetH1, Methionine synthase I (cobalamin-dependent), methyltransferase domain (COG0646; EC 2.1.1.13): N6H18_RS16070 (WP_262309303.1, 336 aa)
- MetH2, Methionine synthase I, cobalamin-binding domain (COG1410; EC 2.1.1.13): N6H18_RS16080 (WP_262309305.1, 908 aa)
- MetK, S-adenosylmethionine synthetase (COG0192; EC 2.5.1.6): N6H18_RS06975 (WP_262311121.1, 416 aa)
Not found in this genome: MetA (COG1897), MET17 (COG2873), MetK2 (COG1812)
